Organism: Aeromicrobium yanjiei. Proteins placed by automatic annotation (unreviewed entries).

Sub-pathway: L-kynurenine from L-tryptophan
Step 1 of 2: tryptophan 2,3-dioxygenase (EC 1.13.11.11). Genes: kynA (GEV26_14425, A0A5Q2MLA4)
  L-tryptophan + O2 = N-formyl-L-kynurenine [RHEA:24536]

Pathway: L-tryptophan degradation via kynurenine pathway (amino-acid degradation) in Aeromicrobium yanjiei.
